Organism: Holospora curviuscula. Proteins placed by automatic annotation (unreviewed entries).

Sub-pathway: D-alanine from L-alanine
Step 1 of 1: alanine racemase (EC 5.1.1.1). Genes: HCUR_00286 (A0A2S5RDF4)
  L-alanine = D-alanine [RHEA:20249]

Pathway: D-alanine biosynthesis (amino-acid biosynthesis) in Holospora curviuscula.
